Organism: Vaccinium macrocarpon
Source: MapMan bin assignment (PLAZA 5.0)

Genes assigned to this bin (1):
- vmacro16235

MapMan bin: Multi-process regulation > phosphatidylinositol and inositol phosphate system > biosynthesis > phosphatidylinositol kinase activities > phosphatidylinositol 3-kinase (VPS34)
Identifier: 27.5.1.4.1
Parent bin: Multi-process regulation > phosphatidylinositol and inositol phosphate system > biosynthesis > phosphatidylinositol kinase activities
